Protoporphyrin-IX biosynthesis in Oleiharenicola lentus

Class: Porphyrin-containing compound metabolism. Proteins placed by automatic annotation (unreviewed entries).

Sub-pathway: 5-aminolevulinate from L-glutamyl-tRNA(Glu)
Step 1 of 2: glutamyl-tRNA reductase (EC 1.2.1.70). Genes: hemA (ESB00_14195, A0A4Q1C3F1)
  (S)-4-amino-5-oxopentanoate + tRNA(Glu) + NADP(+) = L-glutamyl-tRNA(Glu) + NADPH + H(+) [RHEA:12344]
Step 2 of 2: glutamate-1-semialdehyde 2,1-aminomutase (EC 5.4.3.8). Genes: hemL (ESB00_09660, A0A4Q1CAK3)
  (S)-4-amino-5-oxopentanoate = 5-aminolevulinate [RHEA:14265]

Sub-pathway: coproporphyrinogen-III from 5-aminolevulinate
Step 1 of 4: porphobilinogen synthase (EC 4.2.1.24). Genes: hemB (ESB00_11965, A0A4Q1CBR1)
  2 5-aminolevulinate = porphobilinogen + 2 H2O + H(+) [RHEA:24064]
Step 3 of 4: uroporphyrinogen-III synthase (EC 4.2.1.75). Genes: ESB00_10565 (A0A4Q1CBE5)
  hydroxymethylbilane = uroporphyrinogen III + H2O [RHEA:18965]
Step 4 of 4: uroporphyrinogen decarboxylase (EC 4.1.1.37). Genes: hemE (ESB00_12055, A0A4Q1CBS5)
  uroporphyrinogen III + 4 H(+) = coproporphyrinogen III + 4 CO2 [RHEA:19865]

Sub-pathway: protoporphyrinogen-IX from coproporphyrinogen-III (AdoMet route)
Step 1 of 1: coproporphyrinogen dehydrogenase (EC 1.3.98.3). Genes: hemN (ESB00_03835, A0A4Q1C879)
  coproporphyrinogen III + 2 S-adenosyl-L-methionine = protoporphyrinogen IX + 2 5'-deoxyadenosine + 2 L-methionine + 2 CO2 [RHEA:15425]

Sub-pathway: protoporphyrinogen-IX from coproporphyrinogen-III (O2 route)
Step 1 of 1: coproporphyrinogen oxidase (EC 1.3.3.3). Genes: hemF (ESB00_12050, A0A4Q1CCB7)
  coproporphyrinogen III + O2 + 2 H(+) = protoporphyrinogen IX + 2 CO2 + 2 H2O [RHEA:18257]
